Organism: Tarenaya hassleriana
Source: MapMan bin assignment (PLAZA 5.0)

Genes assigned to this bin (1):
- THA.LOC104818226

MapMan bin: Protein homeostasis > ubiquitin-proteasome system > N-degron pathways > Arg/N-degron pathway > N-terminal modification > Nt-glutamine amidase (NTAQ)
Identifier: 19.2.1.2.1.3
Parent bin: Protein homeostasis > ubiquitin-proteasome system > N-degron pathways > Arg/N-degron pathway > N-terminal modification
